Organism: Aeromicrobium endophyticum. Proteins placed by automatic annotation (unreviewed entries).

Sub-pathway: (S)-dihydroorotate from bicarbonate
Step 1 of 3: carbamoyl-phosphate synthase (glutamine-hydrolyzing) (EC 6.3.5.5); glutaminase (EC 3.5.1.2). Genes: carA (DX116_12630, A0A371P250)
  hydrogencarbonate + L-glutamine + 2 ATP + H2O = carbamoyl phosphate + L-glutamate + 2 ADP + phosphate + 2 H(+) [RHEA:18633]
  L-glutamine + H2O = L-glutamate + NH4(+) [RHEA:15889]
Step 1 of 3: carbamoyl-phosphate synthase (glutamine-hydrolyzing) (EC 6.3.5.5); carbamoyl-phosphate synthase (ammonia) (EC 6.3.4.16). Genes: carB (DX116_12635, A0A371P249)
  hydrogencarbonate + L-glutamine + 2 ATP + H2O = carbamoyl phosphate + L-glutamate + 2 ADP + phosphate + 2 H(+) [RHEA:18633]
  hydrogencarbonate + NH4(+) + 2 ATP = carbamoyl phosphate + 2 ADP + phosphate + 2 H(+) [RHEA:18029]
Step 2 of 3: aspartate carbamoyltransferase (EC 2.1.3.2). Genes: pyrB (DX116_12620, A0A371P3B6)
  carbamoyl phosphate + L-aspartate = N-carbamoyl-L-aspartate + phosphate + H(+) [RHEA:20013]
Step 3 of 3: dihydroorotase (EC 3.5.2.3). Genes: pyrC (DX116_12625, A0A371P275)
  (S)-dihydroorotate + H2O = N-carbamoyl-L-aspartate + H(+) [RHEA:24296]

Sub-pathway: orotate from (S)-dihydroorotate (quinone route)
Step 1 of 1: dihydroorotate dehydrogenase (quinone) (EC 1.3.5.2). Genes: pyrD (DX116_02020, A0A371PE82)
  (S)-dihydroorotate + a quinone = orotate + a quinol [RHEA:30187]

Sub-pathway: UMP from orotate
Step 1 of 2: orotate phosphoribosyltransferase (EC 2.4.2.10). Genes: pyrE (DX116_07970, A0A371PDS2)
  orotidine 5'-phosphate + diphosphate = orotate + 5-phospho-alpha-D-ribose 1-diphosphate [RHEA:10380]
Step 2 of 2: orotidine-5'-phosphate decarboxylase (EC 4.1.1.23). Genes: pyrF (DX116_12640, A0A371P251)
  orotidine 5'-phosphate + H(+) = UMP + CO2 [RHEA:11596]

Pathway: UMP biosynthesis via de novo pathway (pyrimidine metabolism) in Aeromicrobium endophyticum.
